7-cyano-7-deazaguanine biosynthesis in Arenicella xantha

Class: Purine metabolism. Proteins placed by automatic annotation (unreviewed entries).

Member: 6-carboxytetrahydropterin synthase (EC 4.1.2.50). Genes: DFR28_101253 (A0A395JMU6), DFR28_101444 (A0A395JNB6), DFR28_101547 (A0A395JS46)
  7,8-dihydroneopterin 3'-triphosphate + H2O = 6-carboxy-5,6,7,8-tetrahydropterin + triphosphate + acetaldehyde + 2 H(+) [RHEA:27966]
Member: 7-carboxy-7-deazaguanine synthase (EC 4.3.99.3). Genes: queE (DFR28_101602, A0A395JS01)
  6-carboxy-5,6,7,8-tetrahydropterin + H(+) = 7-carboxy-7-carbaguanine + NH4(+) [RHEA:27974]
Member: 7-cyano-7-deazaguanine synthase (EC 6.3.4.20). Genes: queC (DFR28_101601, A0A395JRM0)
  7-carboxy-7-carbaguanine + NH4(+) + 2 ATP = 7-cyano-7-carbaguanine + 2 AMP + 2 diphosphate + 2 H(+) [RHEA:27982]
